Organism: Musa balbisiana
Source: MbalbisianaCyc enzyme list, placed on PMN pathways by enzyme name (computationally predicted pathway/genome database)

Reactions in order:
1. S-adenosyl-L-methionine + (E)-caffeoyl-CoA => H+ + feruloyl-CoA + S-adenosyl-L-homocysteine (EC 2.1.1.104)
   enzyme: caffeoyl-CoA O-methyltransferase, encoded by ITC1587_BCHR2_G03499, ITC1587_BCHR2_G03508, ITC1587_BCHR2_G03542, ITC1587_BCHR2_G04671, ITC1587_BCHR9_G27641, ITC1587_BCHR9_G27643, ITC1587_BCHR9_G27829, ITC1587_BCHR3_G05715, ITC1587_BCHR6_G16022, ITC1587_BCHRUN_RANDOM_G36113, ITC1587_BCHRUN_RANDOM_G36115, ITC1587_BCHRUN_RANDOM_G39196, ITC1587_BCHRUN_RANDOM_G39313, ITC1587_BCHR6_G18491, ITC1587_BCHR8_G22943, ITC1587_BCHR8_G24103
2. feruloyl-CoA + 2-oxoglutarate + dioxygen => 6'-hydroxyferuloyl-CoA + succinate + CO2 (EC 1.14.11)
   no enzyme is linked to this step in the database
3. 6'-hydroxyferuloyl-CoA => scopoletin + coenzyme A (spontaneous)

Genes (16): ITC1587_BCHR2_G03499, ITC1587_BCHR2_G03508, ITC1587_BCHR2_G03542, ITC1587_BCHR2_G04671, ITC1587_BCHR9_G27641, ITC1587_BCHR9_G27643, ITC1587_BCHR9_G27829, ITC1587_BCHR3_G05715, ITC1587_BCHR6_G16022, ITC1587_BCHRUN_RANDOM_G36113, ITC1587_BCHRUN_RANDOM_G36115, ITC1587_BCHRUN_RANDOM_G39196, ITC1587_BCHRUN_RANDOM_G39313, ITC1587_BCHR6_G18491, ITC1587_BCHR8_G22943, ITC1587_BCHR8_G24103

This is the pathway scopoletin biosynthesis

Identifier: PWY-6792
Pathway class: Coumarins Biosynthesis
Linked pathways: (E)-caffeoyl-CoA -> phenylpropanoid biosynthesis
Evidence in the reference record: experimental
References: PMID 18547395

Summary (from the reference record of this pathway):
Scopoletin (7-hydroxy-6-methoxy coumarin) is a hydroxycoumarin. It is found in a number of plant species including Arabidopsis, cassava, sweet potato, sunflower, cotton and tobacco [PMID 19004461, 18547395]. Scopoletin is thought to be involved in plant defense responses. In tobacco, accumulation of scopoletin was shown to strongly correlate with tobacco mosaic virus-induced localized acquired resistance [PMID 12060240]. Scopoletin was indicated to have many pharmacological effects as well, such as antidepressant [PMID 20599906], anti-arthritic [PMID 21078410], anti-gastro-esophageal inflammatory [PMID 21163341], potential in ameliorate insulin resistance [PMID 20886413], and potential in treatment of hypertriglyceridemia [PMID 17786283]. In addition, it was also shown to have antitermite activity [PMID 20563628]. The biosynthesis pathway leading to scopoletin in plants is still largely unclear. Genetic and biochemical evidence in Arabidopsis supports that, in this plant, scopoletin is derived from feruloyl-CoA, not ferulate [PMID 18547395] as previously thought. A 2-oxoglutarate-dependent dioxygenase is responsible for the ortho-hydroxylation of feruloyl-CoA, an important branch point from lignin biosynthesis. Ortho-hydroxylation of the feruloyl-CoA aromatic ring is followed by trans-cis isomerization of the side chain, and subsequent lactonization to close the ring and yield scopoletin. The mechanism of the E-Z isomerization step in the biosynthesis of coumarins varies between genera or even species, for being either light-dependent photoisomerization or light-independent enzyme catalyzed isomerization [PMID 19004461]. It is not clear what mechanism is involved in the above depicted scopoletin biosynthesis pathway in Arabidopsis.
